Organism: Lupinus albus
Source: MapMan bin assignment (PLAZA 5.0)

Genes assigned to this bin (2):
- Lalb_Chr05g0220541
- Lalb_Chr02g0140611

MapMan bin: Photosynthesis > photophosphorylation > linear electron flow > ferredoxin electron carrier activities > non-NADP-reduction-targeted ferredoxin (FdC)
Identifier: 1.1.5.1.2
Parent bin: Photosynthesis > photophosphorylation > linear electron flow > ferredoxin electron carrier activities
